Tryptophan metabolism - Mergibacter septicus
KEGG pathway msep00380
Organism: Mergibacter septicus (Prokaryotes > Bacteria > other Gammaproteobacteria > Mergibacter)
Projected from a reference pathway through KEGG orthologs, so not all of it need apply to this organism.
Only part of this genome's gene assignments is listed here.
Class: Metabolism > Amino acid metabolism

Reactions:
* 3-Hydroxyanthranilate => Cinnavalininate. 2 3-Hydroxyanthranilate + 4 Oxygen <=> Cinnavalininate + 2 Superoxide + 2 Hydrogen peroxide + 2 H+ (R02670, EC 1.11.1.6). Catalysed by catalase: CEP49_02660.
* 2-Oxoadipate => Glutaryl-CoA. 2-Oxoadipate + CoA + NAD+ <=> Glutaryl-CoA + CO2 + NADH + H+ (R01933, EC 1.2.1.-). Catalysed by dihydrolipoyl dehydrogenase: lpdA (CEP49_01485); 2-oxoglutarate dehydrogenase E2 component (dihydrolipoamide succinyltransferase): CEP49_01965.
* Crotonoyl-CoA => (S)-3-Hydroxybutanoyl-CoA. (S)-3-Hydroxybutanoyl-CoA <=> Crotonoyl-CoA + H2O (R03026, EC 4.2.1.17). Catalysed by 3-hydroxyacyl-CoA dehydrogenase / enoyl-CoA hydratase / 3-hydroxybutyryl-CoA epimerase: CEP49_00190.
* (S)-3-Hydroxybutanoyl-CoA => Acetoacetyl-CoA. (S)-3-Hydroxybutanoyl-CoA + NAD+ <=> Acetoacetyl-CoA + NADH + H+ (R01975, EC 1.1.1.35). Catalysed by 3-hydroxyacyl-CoA dehydrogenase / enoyl-CoA hydratase / 3-hydroxybutyryl-CoA epimerase: CEP49_00190.
